Isopentenyl diphosphate biosynthesis via DXP pathway in Arsukibacterium tuosuense

Class: Isoprenoid biosynthesis. Proteins placed by automatic annotation (unreviewed entries).

Sub-pathway: isopentenyl diphosphate from 1-deoxy-D-xylulose 5-phosphate
Step 1 of 6: 1-deoxy-D-xylulose-5-phosphate reductoisomerase (EC 1.1.1.267). Genes: dxr (SAMN06297280_2807, A0A285J7Y7)
  2-C-methyl-D-erythritol 4-phosphate + NADP(+) = 1-deoxy-D-xylulose 5-phosphate + NADPH + H(+) [RHEA:13717]
Step 2 of 6: 2-C-methyl-D-erythritol 4-phosphate cytidylyltransferase (EC 2.7.7.60). Genes: ispD (SAMN06297280_2337, A0A285J259)
  2-C-methyl-D-erythritol 4-phosphate + CTP + H(+) = 4-CDP-2-C-methyl-D-erythritol + diphosphate [RHEA:13429]
Step 3 of 6: 4-(cytidine 5'-diphospho)-2-C-methyl-D-erythritol kinase (EC 2.7.1.148). Genes: ispE (SAMN06297280_2423, A0A285J0K3)
  4-CDP-2-C-methyl-D-erythritol + ATP = 4-CDP-2-C-methyl-D-erythritol 2-phosphate + ADP + H(+) [RHEA:18437]
Step 4 of 6: 2-C-methyl-D-erythritol 2,4-cyclodiphosphate synthase (EC 4.6.1.12). Genes: ispF (SAMN06297280_2338, A0A285IZ12)
  4-CDP-2-C-methyl-D-erythritol 2-phosphate = 2-C-methyl-D-erythritol 2,4-cyclic diphosphate + CMP [RHEA:23864]
Step 5 of 6: (E)-4-hydroxy-3-methylbut-2-enyl-diphosphate synthase (flavodoxin) (EC 1.17.7.3). Genes: ispG (SAMN06297280_3335, A0A285JCG7)
  (2E)-4-hydroxy-3-methylbut-2-enyl diphosphate + oxidized [flavodoxin] + H2O + 2 H(+) = 2-C-methyl-D-erythritol 2,4-cyclic diphosphate + reduced [flavodoxin] [RHEA:43604]
Step 6 of 6: 4-hydroxy-3-methylbut-2-enyl diphosphate reductase (EC 1.17.7.4). Genes: ispH (SAMN06297280_2676, A0A285J3W2)
  isopentenyl diphosphate + 2 oxidized [2Fe-2S]-[ferredoxin] + H2O = (2E)-4-hydroxy-3-methylbut-2-enyl diphosphate + 2 reduced [2Fe-2S]-[ferredoxin] + 2 H(+) [RHEA:24488]
  dimethylallyl diphosphate + 2 oxidized [2Fe-2S]-[ferredoxin] + H2O = (2E)-4-hydroxy-3-methylbut-2-enyl diphosphate + 2 reduced [2Fe-2S]-[ferredoxin] + 2 H(+) [RHEA:24825]
